Organism: Prasinoderma coloniale
Source: MapMan bin assignment (PLAZA 5.0)

Protein (2):
PRCOL_00001100, PRCOL_00003246

MapMan bin: Vesicle trafficking > post-Golgi trafficking > vesicle tethering > RAB-GTPase activation
Identifier: 22.3.4.2
Parent bin: Vesicle trafficking > post-Golgi trafficking > vesicle tethering
Child terms with annotated genes: Vesicle trafficking > post-Golgi trafficking > vesicle tethering > RAB-GTPase activation > RAB-GTPase-activating protein (RAB-GAP) (2)
